Upstream protein: LIPG
Organism: Homo sapiens
Modification: phosphorylation
Evidence: text mining, prediction, high-throughput screens or automatic expansion of pathway diagrams; not curated as such by hand; the effect may be indirect
Protein name: Endothelial lipase

Proteins and sites reported downstream:
- MAPK10: Thr221 [REACH; PMID 29234693]
- MAPK8: Thr183 [REACH; PMID 29234693]
- MAPK9: Thr183 [REACH; PMID 29234693]
- MTOR: Ser2448 [REACH, Sparser; PMID 26120590, 29234703]
- PTEN: Ser380 [REACH; PMID 29234703]
- RPS6KB1: Thr412 [Sparser; PMID 29234703]